Phosphatidylinositol 4-kinase alpha (PI4KA, UniProt F1MLV0)

Organism: Bos taurus
EC: 2.7.1.67

Reactions catalysed:
1-Phosphatidyl-D-myo-inositol + Adenosine triphosphate => 1-phosphatidyl-1D-myo-inositol 4-phosphate + Adenosine diphosphate
PI(16:0/18:1(9Z)) + Adenosine triphosphate => PIP[4'](16:0/18:1(9Z)) + Adenosine diphosphate

Function:
Acts on phosphatidylinositol (PtdIns) in the first committed step in the production of the second messenger inositol-1,4,5,-trisphosphate.